Organism: Rhizobium grahamii CCGE 502. Proteins placed by automatic annotation (unreviewed entries).

Sub-pathway: protoheme from protoporphyrin-IX
Step 1 of 1: protoporphyrin ferrochelatase (EC 4.98.1.1); coproporphyrin ferrochelatase (EC 4.99.1.9). Genes: hemH (RGCCGE502_25913, S3H916)
  heme b + 2 H(+) = protoporphyrin IX + Fe(2+) [RHEA:22584]
  Fe-coproporphyrin III + 2 H(+) = coproporphyrin III + Fe(2+) [RHEA:49572]

Pathway: protoheme biosynthesis (porphyrin-containing compound metabolism) in Rhizobium grahamii CCGE 502.
